Chorismate biosynthesis in Blautia obeum A2-162

Class: Metabolic intermediate biosynthesis. Proteins placed by automatic annotation (unreviewed entries).

Sub-pathway: chorismate from D-erythrose 4-phosphate and phosphoenolpyruvate
Step 1 of 7: 3-deoxy-7-phosphoheptulonate synthase (EC 2.5.1.54). Genes: CK5_34950 (D4LV63), CK5_07000 (D4LX95)
  D-erythrose 4-phosphate + phosphoenolpyruvate + H2O = 7-phospho-2-dehydro-3-deoxy-D-arabino-heptonate + phosphate [RHEA:14717]
Step 2 of 7: 3-dehydroquinate synthase (EC 4.2.3.4). Genes: aroB (CK5_26580, D4LT42)
  7-phospho-2-dehydro-3-deoxy-D-arabino-heptonate = 3-dehydroquinate + phosphate [RHEA:21968]
Step 3 of 7: 3-dehydroquinate dehydratase (EC 4.2.1.10). Genes: aroD (CK5_17060, D4LQQ2)
  3-dehydroquinate = 3-dehydroshikimate + H2O [RHEA:21096]
Step 4 of 7: shikimate dehydrogenase (NADP(+)) (EC 1.1.1.25); quinate/shikimate dehydrogenase [NAD(P)(+)] (EC 1.1.1.282); quinate/shikimate dehydrogenase (NAD(+)) (EC 1.1.1.24). Genes: aroE (CK5_17130, D4LQQ9)
  shikimate + NADP(+) = 3-dehydroshikimate + NADPH + H(+) [RHEA:17737]
  shikimate + NAD(+) = 3-dehydroshikimate + NADH + H(+) [RHEA:17741]
  L-quinate + NAD(+) = 3-dehydroquinate + NADH + H(+) [RHEA:22364]
Step 4 of 7: shikimate dehydrogenase (NADP(+)) (EC 1.1.1.25); quinate/shikimate dehydrogenase [NAD(P)(+)] (EC 1.1.1.282); quinate/shikimate dehydrogenase (NAD(+)) (EC 1.1.1.24). Genes: aroE (CK5_17110, D4LQQ7)
  shikimate + NADP(+) = 3-dehydroshikimate + NADPH + H(+) [RHEA:17737]
  L-quinate + NAD(+) = 3-dehydroquinate + NADH + H(+) [RHEA:22364]
  shikimate + NAD(+) = 3-dehydroshikimate + NADH + H(+) [RHEA:17741]
Step 5 of 7: shikimate kinase (EC 2.7.1.71). Genes: aroK (CK5_16930, D4LQP1), aroK (CK5_23310, D4LSA5), aroK (CK5_11100, D4LY86)
  shikimate + ATP = 3-phosphoshikimate + ADP + H(+) [RHEA:13121]
Step 6 of 7: 3-phosphoshikimate 1-carboxyvinyltransferase (EC 2.5.1.19). Genes: aroA (CK5_25290, D4LSS5)
  3-phosphoshikimate + phosphoenolpyruvate = 5-O-(1-carboxyvinyl)-3-phosphoshikimate + phosphate [RHEA:21256]
Step 7 of 7: chorismate synthase (EC 4.2.3.5). Genes: aroC (CK5_24670, D4LSL9)
  5-O-(1-carboxyvinyl)-3-phosphoshikimate = chorismate + phosphate [RHEA:21020]
